Lipoprotein biosynthesis (N-acyl transfer) in Pandoraea terrigena

Class: Protein modification. Proteins placed by automatic annotation (unreviewed entries).

Member: apolipoprotein N-acyltransferase (EC 2.3.1.269). Genes: lnt (PTE31013_01409, A0A5E4TEV8)
  N-terminal S-1,2-diacyl-sn-glyceryl-L-cysteinyl-[lipoprotein] + a glycerophospholipid = N-acyl-S-1,2-diacyl-sn-glyceryl-L-cysteinyl-[lipoprotein] + a 2-acyl-sn-glycero-3-phospholipid + H(+) [RHEA:48228]
